Protoporphyrin-IX biosynthesis in Ahrensia marina

Class: Porphyrin-containing compound metabolism. Proteins placed by automatic annotation (unreviewed entries).

Sub-pathway: 5-aminolevulinate from glycine
Step 1 of 1: 5-aminolevulinate synthase (EC 2.3.1.37). Genes: SU32_09905 (A0A0M9GME6)
  succinyl-CoA + glycine + H(+) = 5-aminolevulinate + CO2 + CoA [RHEA:12921]

Sub-pathway: coproporphyrinogen-III from 5-aminolevulinate
Step 1 of 4: porphobilinogen synthase (EC 4.2.1.24). Genes: SU32_06640 (A0A0M9GNM1)
  2 5-aminolevulinate = porphobilinogen + 2 H2O + H(+) [RHEA:24064]
Step 2 of 4: hydroxymethylbilane synthase (EC 2.5.1.61). Genes: hemC (SU32_16215, A0A0M9GKQ6)
  4 porphobilinogen + H2O = hydroxymethylbilane + 4 NH4(+) [RHEA:13185]
Step 4 of 4: uroporphyrinogen decarboxylase (EC 4.1.1.37). Genes: hemE (SU32_05100, A0A0N0E8A9)
  uroporphyrinogen III + 4 H(+) = coproporphyrinogen III + 4 CO2 [RHEA:19865]

Sub-pathway: protoporphyrinogen-IX from coproporphyrinogen-III (O2 route)
Step 1 of 1: coproporphyrinogen oxidase (EC 1.3.3.3). Genes: hemF (SU32_13255, A0A0N1J6C6)
  coproporphyrinogen III + O2 + 2 H(+) = protoporphyrinogen IX + 2 CO2 + 2 H2O [RHEA:18257]

Sub-pathway: protoporphyrin-IX from protoporphyrinogen-IX
Step 1 of 1. Genes: SU32_05105 (A0A0M9GNS5), SU32_02745 (A0A0M9GPJ3)
  protoporphyrinogen IX + 3 A = protoporphyrin IX + 3 AH2 [RHEA:62000]
